Entner-Doudoroff pathway in Pseudomonas bharatica CSV86

Class: Carbohydrate metabolism. Proteins placed by automatic annotation (unreviewed entries).

Member: phosphogluconate dehydratase (EC 4.2.1.12). Genes: edd (CSV86_019970, L1M2V5)
  6-phospho-D-gluconate = 2-dehydro-3-deoxy-6-phospho-D-gluconate + H2O [RHEA:17277]
